Amino acid metabolism > biosynthesis > serine family > cysteine
Brassica napus, MapMan bin assignment (PLAZA 5.0)

Identifier: 4.1.4.2
Parent bin: Amino acid metabolism > biosynthesis > serine family
Child terms with annotated genes: Amino acid metabolism > biosynthesis > serine family > cysteine > serine O-acetyltransferase (SAT) (15); Amino acid metabolism > biosynthesis > serine family > cysteine > O-acetylserine sulfydrylase (OASS) (9)

Amino acid metabolism > biosynthesis > serine family > cysteine > serine O-acetyltransferase (SAT) (15):
- A08p00160
- A03p13200
- A05p36430
- C09p61610
- C05p54840
- A06p33740
- C06p16300
- A05p17220
- C03p93350
- A10p14100
- C03p15470
- C08p42160
- C04p14780
- C03p58570
- C09p48330

Amino acid metabolism > biosynthesis > serine family > cysteine > O-acetylserine sulfydrylase (OASS) (9):
- A04p33050
- A08p11530
- C01p28250
- C04p04710
- A05p03960
- A04p02060
- A01p22660
- C04p70750
- C04p33000
